MapMan bin: Protein modification > phosphorylation > bifunctional protein kinase and mRNA endoribonuclease (IRE)
Species: Tripterygium wilfordii
Database: MapMan bin assignment (PLAZA 5.0)
Identifier: 18.4.12
Parent bin: Protein modification > phosphorylation

Genes assigned to this bin (3):
- TWI09G0074
- TWI36G0160
- TWI56G0036
